A KEGG organism pathway
Organism: Fructilactobacillus myrtifloralis (Prokaryotes > Bacteria > Bacilli > Fructilactobacillus)
Genes are placed on KEGG's reference pathway by orthology. The organism may not use every step.
Only part of this genome's gene assignments is listed here.

Reaction sequence 1 (genes listed for only part of it)
1. L-Methionine => S-Adenosyl-L-methionine. Orthophosphate + Diphosphate + S-Adenosyl-L-methionine <=> ATP + L-Methionine + H2O (R00177, EC 2.5.1.6). Catalysed by S-adenosylmethionine synthetase: metK (M3M35_01995).
2. S-Adenosyl-L-methionine => S-Adenosyl-L-homocysteine. S-Adenosyl-L-methionine + DNA cytosine <=> S-Adenosyl-L-homocysteine + 5-Methylcytosine in DNA (R04858, EC 2.1.1.37). Catalysed by DNA (cytosine-5)-methyltransferase 1: dcm (M3M35_03680).
3. S-Adenosyl-L-homocysteine => L-Homocysteine. Reaction R00192.
4. L-Serine + L-Homocysteine => L-Cystathionine. Reaction R01290.

Further reactions
5'-Methylthioadenosine => 5-Methylthio-D-ribose. 5'-Methylthioadenosine + H2O <=> Adenine + 5-Methylthio-D-ribose (R01401, EC 3.2.2.9). Catalysed by adenosylhomocysteine nucleosidase: M3M35_02280.
4-Methylthio-2-oxobutanoic acid <=> L-Methionine. L-Glutamine + 4-Methylthio-2-oxobutanoic acid <=> 2-Oxoglutaramate + L-Methionine (R12507, EC 2.6.1.117). Catalysed by L-glutamine---4-(methylsulfanyl)-2-oxobutanoate aminotransferase: M3M35_04395.
S-Adenosyl-L-homocysteine => S-Ribosyl-L-homocysteine. S-Adenosyl-L-homocysteine + H2O <=> S-Ribosyl-L-homocysteine + Adenine (R00194, EC 3.2.2.9). Catalysed by adenosylhomocysteine nucleosidase: M3M35_02280.
L-Homocysteine => L-Methionine. S-Methyl-L-methionine + L-Homocysteine <=> 2 L-Methionine (R11063, EC 2.1.1.10). Catalysed by homocysteine S-methyltransferase: mmuM (M3M35_06415).
Mercaptopyruvate => 3-Mercaptolactate. 3-Mercaptolactate + NAD+ <=> Mercaptopyruvate + NADH + H+ (R03104, EC 1.1.1.27). Catalysed by L-lactate dehydrogenase: M3M35_03210.

This pathway is Cysteine and methionine metabolism - Fructilactobacillus myrtifloralis.
KEGG pathway fmt00270
Class: Metabolism > Amino acid metabolism

Cysteine and methionine are sulfur-containing amino acids. Cysteine is synthesized from serine through different pathways in different organism groups. In bacteria and plants, cysteine is converted from serine (via acetylserine) by transfer of hydrogen sulfide. In animals, methionine-derived homocysteine is used as sulfur source and its condensation product with serine (cystathionine) is converted to cysteine. Cysteine is metabolized to pyruvate in multiple routes. Methionine is an essential amino acid, which animals cannot synthesize. In bacteria and plants, methionine is synthesized from aspartate. S-Adenosylmethionine (SAM), synthesized from methionine and ATP, is a methyl group donor in many important transfer reactions including DNA methylation for regulation of gene expression. SAM may also be used to regenerate methionine in the methionine salvage pathway.
